L-ascorbate biosynthesis in Streptomyces roseirectus

Class: Cofactor biosynthesis. Proteins placed by automatic annotation (unreviewed entries).

Other members. Genes: IAG44_09940 (A0A7H0IAC0)
